Selenocysteinyl-tRNA(Sec) biosynthesis in Mystacornis crossleyi

Class: Aminoacyl-tRNA biosynthesis. Proteins placed by automatic annotation (unreviewed entries).

Sub-pathway: selenocysteinyl-tRNA(Sec) from L-seryl-tRNA(Sec) (archaeal/eukaryal route)
Step 2 of 2: O-phospho-L-seryl-tRNA(Sec):L-selenocysteinyl-tRNA synthase (EC 2.9.1.2). Genes: Sepsecs (MYSCRO_R02938, A0A7L2S1X4)
  O-phospho-L-seryl-tRNA(Sec) + selenophosphate + H2O = L-selenocysteinyl-tRNA(Sec) + 2 phosphate [RHEA:25041]
